Pathway: Fatty acid biosynthesis - Shewanella aegiceratis
KEGG pathway saeg00061
Organism: Shewanella aegiceratis (Prokaryotes > Bacteria > other Gammaproteobacteria > Shewanella)
The steps and any description are KEGG's general ones. This genome's genes are matched to them by orthology.
Class: Metabolism > Lipid metabolism

Fatty acid biosynthesis, elongation (module M00083, complete in this genome)
Step 1: Acetyl-[acyl-carrier protein] + Malonyl-[acyl-carrier protein] => Acetoacetyl-[acp]. Acetyl-[acyl-carrier protein] + Malonyl-[acyl-carrier protein] <=> Acetoacetyl-[acp] + CO2 + Acyl-carrier protein (R04355, EC 2.3.1.179, 2.3.1.41). Catalysed by 3-oxoacyl-[acyl-carrier-protein] synthase I: fabB (K0H80_12310), K0H80_18035; 3-oxoacyl-[acyl-carrier-protein] synthase II: fabF (K0H80_08175), K0H80_18050.
Step 2: Acetoacetyl-[acp] <=> (3R)-3-Hydroxybutanoyl-[acyl-carrier protein]. (3R)-3-Hydroxybutanoyl-[acyl-carrier protein] + NADP+ <=> Acetoacetyl-[acp] + NADPH + H+ (R04533, EC 1.1.1.100). Catalysed by 3-oxoacyl-[acyl-carrier protein] reductase: K0H80_06570, K0H80_07005, fabG (K0H80_08165), K0H80_08515, K0H80_18045.
Step 3: (3R)-3-Hydroxybutanoyl-[acyl-carrier protein] <=> But-2-enoyl-[acyl-carrier protein]. (3R)-3-Hydroxybutanoyl-[acyl-carrier protein] <=> But-2-enoyl-[acyl-carrier protein] + H2O (R04428, EC 4.2.1.59). Catalysed by 3-hydroxyacyl-[acyl-carrier protein] dehydratase / trans-2-decenoyl-[acyl-carrier protein] isomerase: fabA (K0H80_09225); 3-hydroxyacyl-[acyl-carrier-protein] dehydratase: fabZ (K0H80_13405).
Step 4: But-2-enoyl-[acyl-carrier protein] <=> Butyryl-[acp]. Butyryl-[acp] + NAD+ <=> But-2-enoyl-[acyl-carrier protein] + NADH + H+ (R04429, EC 1.3.1.9). Catalysed by enoyl-[acyl-carrier protein] reductase / trans-2-enoyl-CoA reductase (NAD+): K0H80_12775.
Step 5: Butyryl-[acp] + Malonyl-[acyl-carrier protein] => 3-Oxohexanoyl-[acp]. Butyryl-[acp] + Malonyl-[acyl-carrier protein] <=> 3-Oxohexanoyl-[acp] + CO2 + Acyl-carrier protein (R04952, EC 2.3.1.179, 2.3.1.41). Catalysed by 3-oxoacyl-[acyl-carrier-protein] synthase I: fabB, K0H80_18035; 3-oxoacyl-[acyl-carrier-protein] synthase II: fabF, K0H80_18050.
Step 6: 3-Oxohexanoyl-[acp] <=> (3R)-3-Hydroxyhexanoyl-[acyl-carrier protein]. (3R)-3-Hydroxyhexanoyl-[acyl-carrier protein] + NADP+ <=> 3-Oxohexanoyl-[acp] + NADPH + H+ (R04953, EC 1.1.1.100). Catalysed by 3-oxoacyl-[acyl-carrier protein] reductase: K0H80_06570, K0H80_07005, fabG, K0H80_08515, K0H80_18045.
Step 7: (3R)-3-Hydroxyhexanoyl-[acyl-carrier protein] <=> trans-Hex-2-enoyl-[acp]. (3R)-3-Hydroxyhexanoyl-[acyl-carrier protein] <=> trans-Hex-2-enoyl-[acp] + H2O (R04954, EC 4.2.1.59). Catalysed by 3-hydroxyacyl-[acyl-carrier protein] dehydratase / trans-2-decenoyl-[acyl-carrier protein] isomerase: fabA; 3-hydroxyacyl-[acyl-carrier-protein] dehydratase: fabZ.
Step 8: trans-Hex-2-enoyl-[acp] <=> Hexanoyl-[acp]. Hexanoyl-[acp] + NAD+ <=> trans-Hex-2-enoyl-[acp] + NADH + H+ (R04955, EC 1.3.1.9). Catalysed by enoyl-[acyl-carrier protein] reductase / trans-2-enoyl-CoA reductase (NAD+): K0H80_12775.
Step 9: Hexanoyl-[acp] + Malonyl-[acyl-carrier protein] => 3-Oxooctanoyl-[acp]. Hexanoyl-[acp] + Malonyl-[acyl-carrier protein] <=> 3-Oxooctanoyl-[acp] + CO2 + Acyl-carrier protein (R04957, EC 2.3.1.179, 2.3.1.41). Catalysed by 3-oxoacyl-[acyl-carrier-protein] synthase I: fabB, K0H80_18035; 3-oxoacyl-[acyl-carrier-protein] synthase II: fabF, K0H80_18050.
Step 10: 3-Oxooctanoyl-[acp] <=> (3R)-3-Hydroxyoctanoyl-[acyl-carrier protein]. (3R)-3-Hydroxyoctanoyl-[acyl-carrier protein] + NADP+ <=> 3-Oxooctanoyl-[acp] + NADPH + H+ (R04536, EC 1.1.1.100). Catalysed by 3-oxoacyl-[acyl-carrier protein] reductase: K0H80_06570, K0H80_07005, fabG, K0H80_08515, K0H80_18045.
Step 11: (3R)-3-Hydroxyoctanoyl-[acyl-carrier protein] <=> trans-Oct-2-enoyl-[acp]. (3R)-3-Hydroxyoctanoyl-[acyl-carrier protein] <=> trans-Oct-2-enoyl-[acp] + H2O (R04537, EC 4.2.1.59). Catalysed by 3-hydroxyacyl-[acyl-carrier protein] dehydratase / trans-2-decenoyl-[acyl-carrier protein] isomerase: fabA; 3-hydroxyacyl-[acyl-carrier-protein] dehydratase: fabZ.
Step 12: trans-Oct-2-enoyl-[acp] <=> Octanoyl-[acp]. Octanoyl-[acp] + NAD+ <=> trans-Oct-2-enoyl-[acp] + NADH + H+ (R04958, EC 1.3.1.9). Catalysed by enoyl-[acyl-carrier protein] reductase / trans-2-enoyl-CoA reductase (NAD+): K0H80_12775.
Step 13: Octanoyl-[acp] + Malonyl-[acyl-carrier protein] => 3-Oxodecanoyl-[acp]. Octanoyl-[acp] + Malonyl-[acyl-carrier protein] <=> 3-Oxodecanoyl-[acp] + CO2 + Acyl-carrier protein (R04960, EC 2.3.1.179, 2.3.1.41). Catalysed by 3-oxoacyl-[acyl-carrier-protein] synthase I: fabB, K0H80_18035; 3-oxoacyl-[acyl-carrier-protein] synthase II: fabF, K0H80_18050.
Step 14: 3-Oxodecanoyl-[acp] <=> (3R)-3-Hydroxydecanoyl-[acyl-carrier protein]. (3R)-3-Hydroxydecanoyl-[acyl-carrier protein] + NADP+ <=> 3-Oxodecanoyl-[acp] + NADPH (R04534, EC 1.1.1.100). Catalysed by 3-oxoacyl-[acyl-carrier protein] reductase: K0H80_06570, K0H80_07005, fabG, K0H80_08515, K0H80_18045.
Step 15: (3R)-3-Hydroxydecanoyl-[acyl-carrier protein] <=> trans-Dec-2-enoyl-[acp]. (3R)-3-Hydroxydecanoyl-[acyl-carrier protein] <=> trans-Dec-2-enoyl-[acp] + H2O (R04535, EC 4.2.1.59). Catalysed by 3-hydroxyacyl-[acyl-carrier protein] dehydratase / trans-2-decenoyl-[acyl-carrier protein] isomerase: fabA; 3-hydroxyacyl-[acyl-carrier-protein] dehydratase: fabZ.
Step 16: trans-Dec-2-enoyl-[acp] <=> Decanoyl-[acp]. Decanoyl-[acp] + NAD+ <=> trans-Dec-2-enoyl-[acp] + NADH + H+ (R04961, EC 1.3.1.9). Catalysed by enoyl-[acyl-carrier protein] reductase / trans-2-enoyl-CoA reductase (NAD+): K0H80_12775.
Step 17: Decanoyl-[acp] + Malonyl-[acyl-carrier protein] => 3-Oxododecanoyl-[acp]. Decanoyl-[acp] + Malonyl-[acyl-carrier protein] <=> 3-Oxododecanoyl-[acp] + CO2 + Acyl-carrier protein (R04963, EC 2.3.1.179, 2.3.1.41). Catalysed by 3-oxoacyl-[acyl-carrier-protein] synthase I: fabB, K0H80_18035; 3-oxoacyl-[acyl-carrier-protein] synthase II: fabF, K0H80_18050.
Step 18: 3-Oxododecanoyl-[acp] <=> (3R)-3-Hydroxydodecanoyl-[acyl-carrier protein]. (3R)-3-Hydroxydodecanoyl-[acyl-carrier protein] + NADP+ <=> 3-Oxododecanoyl-[acp] + NADPH + H+ (R04964, EC 1.1.1.100). Catalysed by 3-oxoacyl-[acyl-carrier protein] reductase: K0H80_06570, K0H80_07005, fabG, K0H80_08515, K0H80_18045.
Step 19: (3R)-3-Hydroxydodecanoyl-[acyl-carrier protein] <=> trans-Dodec-2-enoyl-[acp]. (3R)-3-Hydroxydodecanoyl-[acyl-carrier protein] <=> trans-Dodec-2-enoyl-[acp] + H2O (R04965, EC 4.2.1.59). Catalysed by 3-hydroxyacyl-[acyl-carrier protein] dehydratase / trans-2-decenoyl-[acyl-carrier protein] isomerase: fabA; 3-hydroxyacyl-[acyl-carrier-protein] dehydratase: fabZ.
Step 20: trans-Dodec-2-enoyl-[acp] <=> Dodecanoyl-[acyl-carrier protein]. Dodecanoyl-[acyl-carrier protein] + NAD+ <=> trans-Dodec-2-enoyl-[acp] + NADH + H+ (R04724, EC 1.3.1.9). Catalysed by enoyl-[acyl-carrier protein] reductase / trans-2-enoyl-CoA reductase (NAD+): K0H80_12775.
Step 21: Dodecanoyl-[acyl-carrier protein] + Malonyl-[acyl-carrier protein] => 3-Oxotetradecanoyl-[acp]. Dodecanoyl-[acyl-carrier protein] + Malonyl-[acyl-carrier protein] <=> 3-Oxotetradecanoyl-[acp] + CO2 + Acyl-carrier protein (R04726, EC 2.3.1.179, 2.3.1.41). Catalysed by 3-oxoacyl-[acyl-carrier-protein] synthase I: fabB, K0H80_18035; 3-oxoacyl-[acyl-carrier-protein] synthase II: fabF, K0H80_18050.
Step 22: 3-Oxotetradecanoyl-[acp] <=> (3R)-3-Hydroxytetradecanoyl-[acyl-carrier protein]. (3R)-3-Hydroxytetradecanoyl-[acyl-carrier protein] + NADP+ <=> 3-Oxotetradecanoyl-[acp] + NADPH + H+ (R04566, EC 1.1.1.100). Catalysed by 3-oxoacyl-[acyl-carrier protein] reductase: K0H80_06570, K0H80_07005, fabG, K0H80_08515, K0H80_18045.
Step 23: (3R)-3-Hydroxytetradecanoyl-[acyl-carrier protein] <=> trans-Tetradec-2-enoyl-[acp]. (3R)-3-Hydroxytetradecanoyl-[acyl-carrier protein] <=> trans-Tetradec-2-enoyl-[acp] + H2O (R04568, EC 4.2.1.59). Catalysed by 3-hydroxyacyl-[acyl-carrier protein] dehydratase / trans-2-decenoyl-[acyl-carrier protein] isomerase: fabA; 3-hydroxyacyl-[acyl-carrier-protein] dehydratase: fabZ.
Step 24: trans-Tetradec-2-enoyl-[acp] <=> Tetradecanoyl-[acp]. Tetradecanoyl-[acp] + NAD+ <=> trans-Tetradec-2-enoyl-[acp] + NADH + H+ (R04966, EC 1.3.1.9). Catalysed by enoyl-[acyl-carrier protein] reductase / trans-2-enoyl-CoA reductase (NAD+): K0H80_12775.
Step 25: Tetradecanoyl-[acp] + Malonyl-[acyl-carrier protein] => 3-Oxohexadecanoyl-[acp]. Tetradecanoyl-[acp] + Malonyl-[acyl-carrier protein] <=> 3-Oxohexadecanoyl-[acp] + CO2 + Acyl-carrier protein (R04968, EC 2.3.1.179, 2.3.1.41). Catalysed by 3-oxoacyl-[acyl-carrier-protein] synthase I: fabB, K0H80_18035; 3-oxoacyl-[acyl-carrier-protein] synthase II: fabF, K0H80_18050.
Step 26: 3-Oxohexadecanoyl-[acp] <=> (3R)-3-Hydroxypalmitoyl-[acyl-carrier protein]. (3R)-3-Hydroxypalmitoyl-[acyl-carrier protein] + NADP+ <=> 3-Oxohexadecanoyl-[acp] + NADPH + H+ (R04543, EC 1.1.1.100). Catalysed by 3-oxoacyl-[acyl-carrier protein] reductase: K0H80_06570, K0H80_07005, fabG, K0H80_08515, K0H80_18045.
Step 27: (3R)-3-Hydroxypalmitoyl-[acyl-carrier protein] <=> trans-Hexadec-2-enoyl-[acp]. (3R)-3-Hydroxypalmitoyl-[acyl-carrier protein] <=> trans-Hexadec-2-enoyl-[acp] + H2O (R04544, EC 4.2.1.59). Catalysed by 3-hydroxyacyl-[acyl-carrier protein] dehydratase / trans-2-decenoyl-[acyl-carrier protein] isomerase: fabA; 3-hydroxyacyl-[acyl-carrier-protein] dehydratase: fabZ.
Step 28: trans-Hexadec-2-enoyl-[acp] <=> Hexadecanoyl-[acp]. Hexadecanoyl-[acp] + NAD+ <=> trans-Hexadec-2-enoyl-[acp] + NADH + H+ (R04969, EC 1.3.1.9). Catalysed by enoyl-[acyl-carrier protein] reductase / trans-2-enoyl-CoA reductase (NAD+): K0H80_12775.

Fatty acid biosynthesis, initiation (module M00082, partly present)
Step 1: Acetyl-CoA <=> Malonyl-CoA. ATP + Acetyl-CoA + HCO3- <=> ADP + Orthophosphate + Malonyl-CoA (R00742, EC 6.4.1.2). Catalysed by acetyl-CoA carboxylase, biotin carboxylase subunit: accC (K0H80_17165); acetyl-CoA carboxylase biotin carboxyl carrier protein: accB (K0H80_17160).
Step 2: Malonyl-CoA => Malonyl-[acyl-carrier protein]. Malonyl-CoA + Acyl-carrier protein <=> CoA + Malonyl-[acyl-carrier protein] (R01626, EC 2.3.1.39). Catalysed by [acyl-carrier-protein] S-malonyltransferase: fabD (K0H80_08160).
Step 3: From the substrate of step 1: Acetyl-CoA => Acetyl-[acyl-carrier protein]. Reaction R01624. No gene is listed for this step.
Step 4: Acetyl-[acyl-carrier protein] + Malonyl-[acyl-carrier protein] => Acetoacetyl-[acp]. Reaction R04355 (fabB, K0H80_18035, fabF, K0H80_18050), as in step 1 of module M00083.
* Alternative to steps 3-4: Acetyl-CoA + Malonyl-[acyl-carrier protein] => Acetoacetyl-[acp]. Acetyl-CoA + Malonyl-[acyl-carrier protein] <=> Acetoacetyl-[acp] + CoA + CO2 (R10707, EC 2.3.1.180). Catalysed by 3-oxoacyl-[acyl-carrier-protein] synthase III: K0H80_06625, K0H80_06630, K0H80_08155, K0H80_12090.

Further reactions
* Hexadecanoic acid => Palmitoyl-CoA. ATP + Hexadecanoic acid + CoA <=> AMP + Palmitoyl-CoA + Diphosphate (R01280, EC 6.2.1.3). Catalysed by long-chain-fatty-acid---CoA ligase: fadD (K0H80_11150), K0H80_13335, K0H80_14630, K0H80_15825, K0H80_19330.
* Acyl-[acyl-carrier protein] + Malonyl-[acyl-carrier protein] => 3-Oxoacyl-[acyl-carrier protein]. Acyl-[acyl-carrier protein] + Malonyl-[acyl-carrier protein] <=> 3-Oxoacyl-[acyl-carrier protein] + CO2 + Acyl-carrier protein (R02768, EC 2.3.1.179, 2.3.1.41). Catalysed by 3-oxoacyl-[acyl-carrier-protein] synthase I: fabB, K0H80_18035; 3-oxoacyl-[acyl-carrier-protein] synthase II: fabF, K0H80_18050.
* 3-Oxoacyl-[acyl-carrier protein] <=> (3R)-3-Hydroxyacyl-[acyl-carrier protein]. (3R)-3-Hydroxyacyl-[acyl-carrier protein] + NADP+ <=> 3-Oxoacyl-[acyl-carrier protein] + NADPH + H+ (R02767, EC 1.1.1.100). Catalysed by 3-oxoacyl-[acyl-carrier protein] reductase: K0H80_06570, K0H80_07005, fabG, K0H80_08515, K0H80_18045.
* (3R)-3-Hydroxyacyl-[acyl-carrier protein] <=> trans-2,3-Dehydroacyl-[acyl-carrier protein]. (3R)-3-Hydroxyacyl-[acyl-carrier protein] <=> trans-2,3-Dehydroacyl-[acyl-carrier protein] + H2O (R10208, EC 4.2.1.59). Catalysed by 3-hydroxyacyl-[acyl-carrier protein] dehydratase / trans-2-decenoyl-[acyl-carrier protein] isomerase: fabA; 3-hydroxyacyl-[acyl-carrier-protein] dehydratase: fabZ.
* trans-2,3-Dehydroacyl-[acyl-carrier protein] <=> Acyl-[acyl-carrier protein]. Acyl-[acyl-carrier protein] + NAD+ <=> trans-2,3-Dehydroacyl-[acyl-carrier protein] + NADH + H+ (R01403, EC 1.3.1.9). Catalysed by enoyl-[acyl-carrier protein] reductase / trans-2-enoyl-CoA reductase (NAD+): K0H80_12775.
* Hexadecanoyl-[acp] + Malonyl-[acyl-carrier protein] => 3-Oxostearoyl-[acp]. Hexadecanoyl-[acp] + Malonyl-[acyl-carrier protein] <=> 3-Oxostearoyl-[acp] + Acyl-carrier protein + CO2 (R07762, EC 2.3.1.179, 2.3.1.41). Catalysed by 3-oxoacyl-[acyl-carrier-protein] synthase I: fabB, K0H80_18035; 3-oxoacyl-[acyl-carrier-protein] synthase II: fabF, K0H80_18050.
* 3-Oxostearoyl-[acp] <=> (3R)-3-Hydroxyoctadecanoyl-[acyl-carrier protein]. 3-Oxostearoyl-[acp] + NADPH + H+ <=> (3R)-3-Hydroxyoctadecanoyl-[acyl-carrier protein] + NADP+ (R07763, EC 1.1.1.100). Catalysed by 3-oxoacyl-[acyl-carrier protein] reductase: K0H80_06570, K0H80_07005, fabG, K0H80_08515, K0H80_18045.
* (3R)-3-Hydroxyoctadecanoyl-[acyl-carrier protein] <=> (2E)-Octadecenoyl-[acp]. (3R)-3-Hydroxyoctadecanoyl-[acyl-carrier protein] <=> (2E)-Octadecenoyl-[acp] + H2O (R07764, EC 2.3.1.-, 4.2.1.-). Catalysed by 3-hydroxyacyl-[acyl-carrier-protein] dehydratase: fabZ.
* trans-Dec-2-enoyl-[acp] <=> cis-Dec-3-enoyl-[acp] (R07639, EC 5.3.3.14). Catalysed by 3-hydroxyacyl-[acyl-carrier protein] dehydratase / trans-2-decenoyl-[acyl-carrier protein] isomerase: fabA.
* Long-chain fatty acid => Long-chain acyl-CoA. ATP + Long-chain fatty acid + CoA <=> AMP + Diphosphate + Long-chain acyl-CoA (R00390, EC 6.2.1.3). Catalysed by long-chain-fatty-acid---CoA ligase: fadD, K0H80_13335, K0H80_14630, K0H80_15825, K0H80_19330.

Other genes on the map
* K0H80_06595: acyl carrier protein [K02078]
* acpP (K0H80_08170): acyl carrier protein [K02078]
* K0H80_17975: acyl carrier protein [K02078]
* K0H80_17980: acyl carrier protein [K02078]

Compounds on the reference map, across all species
Acetyl-CoA; Malonyl-CoA; Palmitoyl-CoA; Acyl-[acyl-carrier protein]; Acyl-carrier protein; Hexadecanoic acid; Malonate; Long-chain fatty acid; 3-Oxoacyl-[acyl-carrier protein]; trans-2,3-Dehydroacyl-[acyl-carrier protein]; (9Z)-Octadecenoic acid; Oleoyl-[acyl-carrier protein]; Malonyl-[acyl-carrier protein]; (3R)-3-Hydroxyacyl-[acyl-carrier protein]; Octadecanoic acid; Decanoic acid; Dodecanoic acid; Long-chain acyl-CoA; Acetyl-[acyl-carrier protein]; Octadecanoyl-[acyl-carrier protein]; cis-Dec-3-enoyl-[acp]; But-2-enoyl-[acyl-carrier protein]; (3R)-3-Hydroxybutanoyl-[acyl-carrier protein]; (3R)-3-Hydroxydecanoyl-[acyl-carrier protein]; (3R)-3-Hydroxyoctanoyl-[acyl-carrier protein]; (3R)-3-Hydroxypalmitoyl-[acyl-carrier protein]; (3R)-3-Hydroxytetradecanoyl-[acyl-carrier protein]; Dodecanoyl-[acyl-carrier protein]; Acetoacetyl-[acp]; Butyryl-[acp]; 3-Oxohexanoyl-[acp]; (3R)-3-Hydroxyhexanoyl-[acyl-carrier protein]; trans-Hex-2-enoyl-[acp]; Hexanoyl-[acp]; 3-Oxooctanoyl-[acp]; trans-Oct-2-enoyl-[acp]; Octanoyl-[acp]; 3-Oxodecanoyl-[acp]; trans-Dec-2-enoyl-[acp]; Decanoyl-[acp]; 3-Oxododecanoyl-[acp]; (3R)-3-Hydroxydodecanoyl-[acyl-carrier protein]; trans-Dodec-2-enoyl-[acp]; 3-Oxotetradecanoyl-[acp]; trans-Tetradec-2-enoyl-[acp]; Tetradecanoyl-[acp]; 3-Oxohexadecanoyl-[acp]; trans-Hexadec-2-enoyl-[acp]; Hexadecanoyl-[acp]; Octanoic acid; Tetradecanoic acid; (9Z)-Hexadecenoic acid; 3-Oxostearoyl-[acp]; (3R)-3-Hydroxyoctadecanoyl-[acyl-carrier protein]; (2E)-Octadecenoyl-[acp]; Hexadecenoyl-[acyl-carrier protein]; Long-chain acyl-[acyl-carrier protein]; n-7 Unsaturated acyl-[acyl-carrier protein]

Modules complete in this genome
* beta-Oxidation, acyl-CoA synthesis (M00086)
* Fatty acid biosynthesis, elongation (M00083)

Related pathways
* Citrate cycle (TCA cycle); Fatty acid degradation; beta-Alanine metabolism; Glycerolipid metabolism; Glycerophospholipid metabolism; Pyruvate metabolism; Lipoic acid metabolism
